MapMan bin: DNA damage response > mismatch repair (MMR) > MLH1-PMS1 heterodimer > component PMS1
Species: Schrenkiella parvula
Database: MapMan bin assignment (PLAZA 5.0)
Identifier: 14.7.2.2
Parent bin: DNA damage response > mismatch repair (MMR) > MLH1-PMS1 heterodimer

Genes assigned to this bin (1):
- Sp6g02370
